# Methane metabolism - Thalassolituus hydrocarboniclasticus
KEGG pathway twan00680
Organism: Thalassolituus hydrocarboniclasticus (Prokaryotes > Bacteria > other Gammaproteobacteria > Thalassolituus)
The steps and any description are KEGG's general ones. This genome's genes are matched to them by orthology.
Only part of this genome's gene assignments is listed here.
Class: Metabolism > Energy metabolism

## Serine biosynthesis, glycerate-3P => serine (module M00020, complete in this genome)
1. 3-Phospho-D-glycerate => 3-Phosphonooxypyruvate. 3-Phospho-D-glycerate + NAD+ <=> 3-Phosphonooxypyruvate + NADH + H+ (R01513, EC 1.1.1.95). Catalysed by D-3-phosphoglycerate dehydrogenase / 2-oxoglutarate reductase: serA (HUF19_01710).
2. 3-Phosphonooxypyruvate => O-Phospho-L-serine. O-Phospho-L-serine + 2-Oxoglutarate <=> 3-Phosphonooxypyruvate + L-Glutamate (R04173, EC 2.6.1.52). Catalysed by phosphoserine aminotransferase: serC (HUF19_11255).
3. O-Phospho-L-serine => L-Serine. O-Phospho-L-serine + H2O <=> L-Serine + Orthophosphate (R00582, EC 3.1.3.3). Catalysed by phosphoserine phosphatase: serB (HUF19_03060); phosphoserine / homoserine phosphotransferase: thrH (HUF19_08390).

## Further reactions
Glycine => L-Serine. 5,10-Methylenetetrahydrofolate + Glycine + H2O <=> Tetrahydrofolate + L-Serine (R00945, EC 2.1.2.1). Catalysed by glycine hydroxymethyltransferase: HUF19_02955.
Hydroxypyruvate => D-Glycerate. D-Glycerate + NAD+ <=> Hydroxypyruvate + NADH + H+ (R01388, EC 1.1.1.29). Catalysed by glycerate dehydrogenase: HUF19_07040.
2-Phospho-D-glycerate <=> Phosphoenolpyruvate. 2-Phospho-D-glycerate <=> Phosphoenolpyruvate + H2O (R00658, EC 4.2.1.11). Catalysed by enolase 1/2/3: eno (HUF19_15065).
Phosphoenolpyruvate => Oxaloacetate. Orthophosphate + Oxaloacetate <=> H2O + Phosphoenolpyruvate + CO2 (R00345, EC 4.1.1.31). Catalysed by phosphoenolpyruvate carboxylase: ppc (HUF19_05415).
Acetate <=> Acetyl phosphate. ATP + Acetate <=> ADP + Acetyl phosphate (R00315, EC 2.7.2.1). Catalysed by acetate kinase: HUF19_06055.
Acetyl phosphate <=> Acetyl-CoA. Acetyl-CoA + Orthophosphate <=> CoA + Acetyl phosphate (R00230, EC 2.3.1.8). Catalysed by phosphate acetyltransferase: pta (HUF19_06050).
Acetate <=> Acetyl-CoA. ATP + Acetate + CoA <=> AMP + Diphosphate + Acetyl-CoA (R00235, EC 6.2.1.1). Catalysed by acetyl-CoA synthetase: acs (HUF19_06200), HUF19_13430.
Glycerone phosphate <=> D-Fructose 1,6-bisphosphate. D-Fructose 1,6-bisphosphate <=> Glycerone phosphate + D-Glyceraldehyde 3-phosphate (R01068, EC 4.1.2.13). Catalysed by fructose-bisphosphate aldolase, class II: fba (HUF19_02810).
L-Serine => 5,10-Methylenetetrahydromethanopterin. L-Serine + 5,6,7,8-Tetrahydromethanopterin <=> 5,10-Methylenetetrahydromethanopterin + Glycine + H2O (R09099, EC 2.1.2.1). Catalysed by glycine hydroxymethyltransferase: HUF19_02955.
Pyruvate => Phosphoenolpyruvate. ATP + Pyruvate + H2O <=> AMP + Phosphoenolpyruvate + Orthophosphate (R00199, EC 2.7.9.2). Catalysed by pyruvate, water dikinase: ppsA (HUF19_08435).
S-Formylglutathione => Formate. S-Formylglutathione + H2O <=> Formate + Glutathione (R00527, EC 3.1.2.12). Catalysed by S-formylglutathione hydrolase: fghA (HUF19_11560).
Trimethylamine N-oxide => Trimethylamine. Trimethylamine + 2 Ferricytochrome c + H2O <=> Trimethylamine N-oxide + 2 Ferrocytochrome c + 2 H+ (R02560, EC 1.7.2.3). Catalysed by trimethylamine-N-oxide reductase (cytochrome c): HUF19_16245.

## Modules complete in this genome
Serine biosynthesis, glycerate-3P => serine (M00020)
